Organism: Candidatus Bathyarchaeota archaeon, genome GCA_020344435.1 (Other_Archaea); 4 of 15 orthologous groups of one pathway present.

- NuoG, NADH dehydrogenase/NADH:ubiquinone oxidoreductase 75 kD subunit (chain G) (COG1034; EC 7.1.1.2): JSW53_01060 (UCC33625.1, 303 aa), JSW53_04660 (UCC33082.1, 224 aa)
  a ubiquinone + NADH + 5 H(+)(in) = a ubiquinol + NAD(+) + 4 H(+)(out)
- NuoI, Formate hydrogenlyase subunit 6/NADH:ubiquinone oxidoreductase 23 kD subunit (chain I) (COG1143; EC 7.1.1.2): JSW53_00630 (UCC33545.1, 306 aa), JSW53_01765 (UCC33754.1, 298 aa), JSW53_06420 (UCC33394.1, 111 aa)
  a ubiquinone + NADH + 5 H(+)(in) = a ubiquinol + NAD(+) + 4 H(+)(out)
- NuoF, NADH:ubiquinone oxidoreductase, NADH-binding 51 kD subunit (chain F) (COG1894; EC 7.1.1.2): JSW53_04665 (UCC33083.1, 616 aa)
  a ubiquinone + NADH + 5 H(+)(in) = a ubiquinol + NAD(+) + 4 H(+)(out)
- NuoE, NADH:ubiquinone oxidoreductase 24 kD subunit (chain E) (COG1905; EC 7.1.1.2): JSW53_04670 (UCC33084.1, 158 aa)
  a ubiquinone + NADH + 5 H(+)(in) = a ubiquinol + NAD(+) + 4 H(+)(out)
Not found in this genome: NuoB (COG0377), NuoD (COG0649), NuoK (COG0713), NuoA (COG0838), NuoJ (COG0839), NuoC (COG0852), NuoH (COG1005), NuoN (COG1007), NuoM (COG1008), NuoL (COG1009), NDUFA12 (COG3761)

Pathway or system: NADH dehydrogenase.
